Heparin biosynthesis in Podargus strigoides

Class: Glycan metabolism. Proteins placed by automatic annotation (unreviewed entries).

Member: heparosan-N-sulfate-glucuronate 5-epimerase (EC 5.1.3.17). Genes: Glce (PODSTR_R11007, A0A7L4GZW0)
  [heparosan-N-sulfate](n) = [heparan-N-sulfate](n) [RHEA:20197]
Member: [heparan sulfate]-glucosamine N-sulfotransferase (EC 2.8.2.8). Genes: Ndst1 (PODSTR_R08786, A0A7L4GYX5)
  alpha-D-glucosaminyl-[heparan sulfate](n) + 3'-phosphoadenylyl sulfate = N-sulfo-alpha-D-glucosaminyl-[heparan sulfate](n) + adenosine 3',5'-bisphosphate + 2 H(+) [RHEA:21980]
Other members. Genes: Ndst2 (PODSTR_R00406, A0A7L4H867)
